A KEGG organism pathway
Organism: Dactylosporangium sp. AC04546 (Prokaryotes > Bacteria > Actinomycetota > Dactylosporangium)
Derived from the reference map by orthology, which does not show that the pathway is active here.
Only part of this genome's gene assignments is listed here.

Reactions
- L-Methionine => S-Adenosyl-L-methionine. Orthophosphate + Diphosphate + S-Adenosyl-L-methionine <=> ATP + L-Methionine + H2O (R00177, EC 2.5.1.6). Catalysed by S-adenosylmethionine synthetase: metK (KZZ52_48160).
- cis-beta-D-Glucosyl-2-hydroxycinnamate => cis-2-Hydroxycinnamate. cis-beta-D-Glucosyl-2-hydroxycinnamate + H2O <=> cis-2-Hydroxycinnamate + D-Glucose (R04998, EC 3.2.1.21). Catalysed by beta-glucosidase: KZZ52_28645, KZZ52_46545; beta-glucosidase: KZZ52_08820.

This pathway is Biosynthesis of various plant secondary metabolites - Dactylosporangium sp. AC04546.
KEGG pathway dact00999
Class: Metabolism > Biosynthesis of other secondary metabolites
